Organism: Candidatus Nanopelagicus abundans. Proteins placed by automatic annotation (unreviewed entries).

Sub-pathway: UDP from UMP (UMPK route)
Step 1 of 1: UMP kinase (EC 2.7.4.22). Genes: pyrH (B1sIIB91_04160, A0A249L587)
  UMP + ATP = UDP + ADP [RHEA:24400]

Sub-pathway: CTP from UDP
Step 2 of 2: CTP synthase (glutamine hydrolyzing) (EC 6.3.4.2). Genes: pyrG (B1sIIB91_03125, A0A249L4B9)
  UTP + L-glutamine + ATP + H2O = CTP + L-glutamate + ADP + phosphate + 2 H(+) [RHEA:26426]
  L-glutamine + H2O = L-glutamate + NH4(+) [RHEA:15889]
  UTP + NH4(+) + ATP = CTP + ADP + phosphate + 2 H(+) [RHEA:16597]

Pathway: CTP biosynthesis via de novo pathway (pyrimidine metabolism) in Candidatus Nanopelagicus abundans.
